A KEGG organism pathway
Organism: Acinetobacter bereziniae (Prokaryotes > Bacteria > other Gammaproteobacteria > Acinetobacter)
The steps and any description are KEGG's general ones. This genome's genes are matched to them by orthology.

Genes:
BSR55_09850: transcription-repair coupling factor [K03723; EC 5.6.2.4]
BSR55_01055: excinuclease ABC subunit A [K03701]
BSR55_08250: excinuclease ABC subunit B [K03702]
BSR55_19715: excinuclease ABC subunit C [K03703]
BSR55_18655: ATP-dependent DNA helicase PcrA [K03657; EC 5.6.2.4]
ligA (BSR55_18170): DNA ligase (NAD(+)) LigA [K01972; EC 6.5.1.2]

The pathway described above: Nucleotide excision repair - Acinetobacter bereziniae
KEGG pathway aber03420
Class: Genetic Information Processing > Replication and repair
